Target: Cs
Organism: Rattus norvegicus (translated from human by orthology)
Evidence: text mining, prediction, high-throughput screens or automatic expansion of pathway diagrams; not curated as such by hand
Identifier: A0A8I6GES0

Text-mined or predicted regulation:
A0A8I5ZY95 induces transcription of Cs [ExTRI; PMID 23660402]
A0A8I6A803 induces transcription of Cs [ExTRI; PMID 22485150]
Fezf2 induces transcription of Cs [ExTRI; PMID 21285371]
Maf induces transcription of Cs [ExTRI; PMID 23898043]
Pou1f1 (Pituitary-specific positive transcription factor 1) induces transcription of Cs [ExTRI; PMID 1324411]
Sp1 (Transcription factor Sp1) induces transcription of Cs [ExTRI; PMID 22700966]
Tbr1 induces transcription of Cs [ExTRI; PMID 21285371]
Transcription factors without a cited paper, each regulates transcription of Cs: A0A8I5ZMQ8, Ets1, Fos, Gata3, Mitf, Tal1, Tfap2c [PAZAR, DoRothEA confidence D]; A6IXY6 [ENCODE-proximal]; A6JIQ4 [ReMap, DoRothEA confidence D]